Transport reactions in the metabolic network bigg_iJN1463 of Pseudomonas putida (strain ATCC 47054 / DSM 6125 / CFBP 8728 / NCIMB 11950 / KT2440) (part 3 of 5)

- Beta Alaninamide transport via diffusion extracellular to periplasm (BLAMDtex): beta-alaninamide [periplasmic space] <=> beta-alaninamide [extracellular region]. Genes: PP_0883
- Benzoate transport in via proton symport 2H (BZt2_pp): 2 H(+) (translocated) [periplasmic space] + benzoate [periplasmic space] => 2 H(+) (translocated) [cytoplasm] + benzoate [cytoplasm]. Genes: PP_1188
- Carnosine transport via ABC system periplasm (CARNabcpp): ATP [cytoplasm] + carnosine [periplasmic space] + H2O [cytoplasm] => ADP [cytoplasm] + carnosine [cytoplasm] + H(+) [cytoplasm] + phosphate [cytoplasm]. Genes: (PP_0885 and PP_0881 and PP_0880 and PP_0879 and PP_0878) or (PP_0884 and PP_0881 and PP_0880 and PP_0879 and PP_0878) or (PP_0882 and PP_0881 and PP_0880 and PP_0879 and PP_0878). EC 3.6.3.23
- Cytochrome c peroxidase (CCPpp): 2 Ferrocytochrome [cytoplasm] + H2O2 [periplasmic space] => 2 Ferricytochrome c [cytoplasm] + 2 H2O [periplasmic space]. Genes: PP_2943
- Cellulose synthase UDP forming (CELLS): 4 UDP-alpha-D-glucose [cytoplasm] + H2O [cytoplasm] => 4 UDP [cytoplasm] + Cellulose (n=4 repeating units) [periplasmic space]. Genes: PP_2638 and PP_2636 and PP_2635
- Carboxymycobactin transport via ABC system periplasm (CMCBTFabcpp): Iron(III) chelated carboxymycobactin T (R=8 carbon, final carbon is carboxyl group) [periplasmic space] + ATP [cytoplasm] + H2O [cytoplasm] => ADP [cytoplasm] + Iron(III) chelated carboxymycobactin T (R=8 carbon, final carbon is carboxyl group) [cytoplasm] + H(+) [cytoplasm] + phosphate [cytoplasm]. Genes: (PP_2594 and PP_2592 and PP_2591) or (PP_2593 and PP_2592 and PP_2591) or (PP_2418 and PP_2417 and PP_2416)
- Carboxymycobactin secretion to periplasm (CMCBTFtpp): H(+) (translocated) [periplasmic space] + Carboxymycobactin T (R=8 carbon, final carbon is carboxyl group) [cytoplasm] => H(+) (translocated) [cytoplasm] + Carboxymycobactin T (R=8 carbon, final carbon is carboxyl group) [periplasmic space]
- Chloramphenicol extrusion via ABC system (CMtexabc): ATP [cytoplasm] + chloramphenicol [cytoplasm] + H2O [cytoplasm] => ADP [cytoplasm] + chloramphenicol [extracellular region] + H(+) [cytoplasm] + phosphate [cytoplasm]. Genes: PP_2669 and PP_2668 and PP_2667
- Core oligosaccharide lipid A transport via ABC system periplasm (COLIPAabcpp_kt): Lipopolysaccharide core Pputida [cytoplasm] + ATP [cytoplasm] + H2O [cytoplasm] => Lipopolysaccharide core Pputida [periplasmic space] + ADP [cytoplasm] + H(+) [cytoplasm] + phosphate [cytoplasm]. Genes: PP_4935
- Creatine transport via proton symport reversible periplasm (CREATtpp): H(+) (translocated) [periplasmic space] + creatine [periplasmic space] <=> H(+) (translocated) [cytoplasm] + creatine [cytoplasm]. Genes: PP_3666
- Chromite transport out via proton antiport cytoplasm to periplasm (CRO2t3pp): H(+) (translocated) [periplasmic space] + Chromite [cytoplasm] => H(+) (translocated) [cytoplasm] + Chromite [periplasmic space]. Genes: PP_2556
- Cromite transport via diffusion extracellular to periplasm (CRO2tex): Chromite [periplasmic space] <=> Chromite [extracellular region]
- Chromite transport periplasm to cytoplasm (CRO2tpp): Chromite [periplasmic space] => Chromite [cytoplasm]
- Creatinine transport via diffusion extracellular to periplasm (CRTNtex): creatinine [periplasmic space] <=> creatinine [extracellular region]
- Cretinine transport via proton symport reversible periplasm (CRTNtpp): H(+) (translocated) [periplasmic space] + creatinine [periplasmic space] <=> H(+) (translocated) [cytoplasm] + creatinine [cytoplasm]
- Copper Cu2 transport out via proton antiport periplasm (CU2t4pp): H(+) (translocated) [periplasmic space] + Cu(2+) [cytoplasm] + K(+) [periplasmic space] => H(+) (translocated) [cytoplasm] + Cu(2+) [periplasmic space] + K(+) [cytoplasm]. Genes: PP_0026
- Cyanate transport via proton symport periplasm (CYANt2pp): H(+) (translocated) [periplasmic space] + hydrogen cyanide [periplasmic space] => H(+) (translocated) [cytoplasm] + hydrogen cyanide [cytoplasm]. Genes: PP_3751 or PP_0970
- Cytochrome c reductase pqq dependent (CYO4pp): 2 Ferricytochrome c [cytoplasm] + pyrroloquinoline quinol [periplasmic space] => 2 Ferrocytochrome [cytoplasm] + pyrroloquinoline quinone [periplasmic space]. Genes: PP_2675
- Cytochrome c oxidase bb3 05 protons1 electron periplasm (CYTCBB3pp): 2 H(+) (translocated) [cytoplasm] + 4 Ferrocytochrome [cytoplasm] + O2 [cytoplasm] => 2 H(+) (translocated) [periplasmic space] + 4 Ferricytochrome c [cytoplasm] + 2 H2O [cytoplasm]. Genes: (PP_4258 and PP_4257 and PP_4256 and PP_4255) or (PP_4253 and PP_4252 and PP_4251 and PP_4250)
- D2ONE transport via diffusion extracellular to periplasm (D2ONEtex): 2 Decanone [periplasmic space] <=> 2 Decanone [extracellular region]
- D2ONE transport via diffusion periplasm (D2ONEtpp): 2 Decanone [periplasmic space] <=> 2 Decanone [cytoplasm]
- D3ONE transport via diffusion extracellular to periplasm (D3ONEtex): 3 Decanone [periplasmic space] <=> 3 Decanone [extracellular region]
- D3ONE transport via diffusion periplasm (D3ONEtpp): 3 Decanone [periplasmic space] <=> 3 Decanone [cytoplasm]
- D4ONE transport via diffusion extracellular to periplasm (D4ONEtex): 4 Decanone [periplasmic space] <=> 4 Decanone [extracellular region]
- D4ONE transport via diffusion periplasm (D4ONEtpp): 4 Decanone [periplasmic space] <=> 4 Decanone [cytoplasm]
- D-alanine transport via ABC peptide transporter (DALAabcpp): D-alanine [periplasmic space] + ATP [cytoplasm] + H2O [cytoplasm] => D-alanine [cytoplasm] + ADP [cytoplasm] + H(+) [cytoplasm] + phosphate [cytoplasm]. Genes: PP_4867 and PP_4866 and PP_4865 and PP_4864 and PP_4863
- D arginine transport via ABC system periplasm (DARGabcpp): ATP [cytoplasm] + D-arginine [periplasmic space] + H2O [cytoplasm] => ADP [cytoplasm] + D-arginine [cytoplasm] + H(+) [cytoplasm] + phosphate [cytoplasm]
- D asparagine transport via ABC system periplasm (DASNabcpp): D Asparagine [periplasmic space] + ATP [cytoplasm] + H2O [cytoplasm] => D Asparagine [cytoplasm] + ADP [cytoplasm] + H(+) [cytoplasm] + phosphate [cytoplasm]
- D asparagine transport via diffusion extracellular to periplasm (DASNtex): D Asparagine [periplasmic space] <=> D Asparagine [extracellular region]
- 1 4 Diguanidinobutane transport via ABC system periplasm (DGUDBUTNabcpp): 1 4 Diguanidinobutane [periplasmic space] + ATP [cytoplasm] + H2O [cytoplasm] => 1 4 Diguanidinobutane [cytoplasm] + ADP [cytoplasm] + H(+) [cytoplasm] + phosphate [cytoplasm]
- 1 4 Diguanidinobutane transport via diffusion extracellular to periplasm (DGUDBUTNtex): 1 4 Diguanidinobutane [periplasmic space] <=> 1 4 Diguanidinobutane [extracellular region]
- D leucine transport via ABC system periplasm (DLEUabcpp): D Leucine [periplasmic space] + ATP [cytoplasm] + H2O [cytoplasm] => D Leucine [cytoplasm] + ADP [cytoplasm] + H(+) [cytoplasm] + phosphate [cytoplasm]
- D leucine transport via diffusion extracellular to periplasm (DLEUtex): D Leucine [periplasmic space] <=> D Leucine [extracellular region]
- D lysine transport via ABC system periplasm (DLYSabcpp): D-Lysine [periplasmic space] + ATP [cytoplasm] + H2O [cytoplasm] => D-Lysine [cytoplasm] + ADP [cytoplasm] + H(+) [cytoplasm] + phosphate [cytoplasm]. Genes: (PP_4486 and PP_4485 and PP_4484 and PP_4483) or (PP_0283 and PP_0282 and PP_0281 and PP_0280) or (PP_3597 and PP_3595 and PP_3594 and PP_3593)
- D lysine transport via diffusion extracellular to periplasm (DLYStex): D-Lysine [periplasmic space] <=> D-Lysine [extracellular region]. Genes: PP_1206
- Glycine betaine transport via ABC system periplasm (DMGLYBabcpp): ATP [cytoplasm] + N,N-dimethylglycine [periplasmic space] + H2O [cytoplasm] => ADP [cytoplasm] + H(+) [cytoplasm] + N,N-dimethylglycine [cytoplasm] + phosphate [cytoplasm]. Genes: PP_0296 and PP_0295 and PP_0294
- Dimethyl sulfone transport via ABC system periplasm (DMSO2abcpp): Dimethyl sulfone [periplasmic space] + ATP [cytoplasm] + H2O [cytoplasm] => Dimethyl sulfone [cytoplasm] + ADP [cytoplasm] + H(+) [cytoplasm] + phosphate [cytoplasm]. Genes: (PP_0239 and PP_0237 and PP_0240) or (PP_0233 and PP_0231 and PP_0232)
- Dimethyl sulfone transport via diffusion extracellular to periplasm (DMSO2tex): Dimethyl sulfone [periplasmic space] <=> Dimethyl sulfone [extracellular region]. Genes: PP_0234
- D Ornithine transport via ABC system periplasm (DORNabcpp): D-ornithine [periplasmic space] + ATP [cytoplasm] + H2O [cytoplasm] => ADP [cytoplasm] + D-ornithine [cytoplasm] + H(+) [cytoplasm] + phosphate [cytoplasm]. Genes: PP_0283 and PP_0282 and PP_0281 and PP_0280
- D ornithine transport via diffusion extracellular to periplasm (DORNtex): D-ornithine [periplasmic space] <=> D-ornithine [extracellular region]
- D phenylalanine reversible transport via proton symport periplasm (DPHEt2rpp): H(+) (translocated) [periplasmic space] + D-phenylalanine [periplasmic space] <=> H(+) (translocated) [cytoplasm] + D-phenylalanine [cytoplasm]
- D phenylalanine transport via diffusion extracellular to periplasm (DPHEtex): D-phenylalanine [periplasmic space] <=> D-phenylalanine [extracellular region]
- D proline transport via ABC system periplasm (DPROabcpp): ATP [cytoplasm] + D-proline [periplasmic space] + H2O [cytoplasm] => ADP [cytoplasm] + D-proline [cytoplasm] + H(+) [cytoplasm] + phosphate [cytoplasm]
- D tyrosine reversible transport via proton symport periplasm (DTYRt2rpp): H(+) (translocated) [periplasmic space] + D Tyrosine [periplasmic space] <=> H(+) (translocated) [cytoplasm] + D Tyrosine [cytoplasm]
- D tyrosine transport via diffusion extracellular to periplasm (DTYRtex): D Tyrosine [periplasmic space] <=> D Tyrosine [extracellular region]
- D valine transport via ABC system periplasm (DVALabcpp): D Valine [periplasmic space] + ATP [cytoplasm] + H2O [cytoplasm] => D Valine [cytoplasm] + ADP [cytoplasm] + H(+) [cytoplasm] + phosphate [cytoplasm]. Genes: PP_4867 and PP_4866 and PP_4865 and PP_4864 and PP_4863
- D valine transport via diffusion extracellular to periplasm (DVALtex): D Valine [periplasmic space] <=> D Valine [extracellular region]
- 1 3 Diaminopropane transport via diffusion extracellular to periplasm (13DAMPPtex): propane-1,3-diamine [periplasmic space] <=> propane-1,3-diamine [extracellular region]
- 2 5 diketo D gluconate transport via diffusion extracellular to periplasm (25DKGLCNtex): 2,5-didehydro-D-gluconate [periplasmic space] <=> 2,5-didehydro-D-gluconate [extracellular region]
- S 3 Hydroxyacetylthio acid transport diffusion C40 extracellularperiplasm (HAT40tex): 3 Hydroxy 4 acetylthiobutanoic acid [periplasmic space] <=> 3 Hydroxy 4 acetylthiobutanoic acid [extracellular region]
- S 3 Hydroxyacetylthio acid transport diffusion C40 periplasm (HAT40tpp): 3 Hydroxy 4 acetylthiobutanoic acid [periplasmic space] <=> 3 Hydroxy 4 acetylthiobutanoic acid [cytoplasm]
- Cis 4 hydroxy L proline transport extracellular (4HPRODCtex): Cis 4 Hydroxy D proline [periplasmic space] <=> Cis 4 Hydroxy D proline [extracellular region]
- 4 Hydroxypentanoate transport via diffusion (4HPTNtex): 4-hydroxy-valeric acid [periplasmic space] <=> 4-hydroxy-valeric acid [extracellular region]
- 4 Oxopentanoate transport via diffusion (4OXPTNtex): 4 Oxopentanoate [periplasmic space] <=> 4 Oxopentanoate [extracellular region]
- D amino valeric acid transport via diffusion extracellular to periplasm (5APTNtex): 5-aminopentanoate [periplasmic space] <=> 5-aminopentanoate [extracellular region]
- Oxo arginine transport via diffusion extracellular to periplasm (OARGtex): 5-guanidino-2-oxopentanoate [periplasmic space] <=> 5-guanidino-2-oxopentanoate [extracellular region]
- Cytosine transport in via diffusion (MCSNtex): 5-methylcytosine [periplasmic space] <=> 5-methylcytosine [extracellular region]
- 6 acetylthiohexanoic acid transport via diffusion extracellular to periplasm (6ATHAtexi): 6 acetylthiohexanoic acid [extracellular region] => 6 acetylthiohexanoic acid [periplasmic space]. Genes: PP_1689
- Nicotinic acid transport (6HNACtex): 6-hydroxynicotinate [periplasmic space] <=> 6-hydroxynicotinate [extracellular region]. Genes: PP_3939
- Nonanoate transport via diffusion extracellular to periplasm (NONAtexi): nonanoate [extracellular region] => nonanoate [periplasmic space]. Genes: PP_1689
- Carbamoylputrescine transport via diffusion extracellular to periplasm (NCBMPTStex): N-carbamoylputrescine [periplasmic space] <=> N-carbamoylputrescine [extracellular region]
- R 3 Hydroxy acid transport diffusion C101 extracellular to periplasm (RHA101tex): 3 Hydroxy 4Z decenic acid [periplasmic space] <=> 3 Hydroxy 4Z decenic acid [extracellular region]
- R 3 Hydroxy acid transport diffusion C101 periplasm (RHA101tpp): 3 Hydroxy 4Z decenic acid [periplasmic space] <=> 3 Hydroxy 4Z decenic acid [cytoplasm]
- R 3 Hydroxyacetylthio acid transport diffusion C40 extracellularperiplasm (RHAT40tex): 3 Hydroxy 4 acetylthiobutanoic acid [periplasmic space] <=> 3 Hydroxy 4 acetylthiobutanoic acid [extracellular region]
- R 3 Hydroxyacetylthio acid transport diffusion C40 periplasm (RHAT40tpp): 3 Hydroxy 4 acetylthiobutanoic acid [periplasmic space] <=> 3 Hydroxy 4 acetylthiobutanoic acid [cytoplasm]
- R 3 Hydroxyacetylthio acid transport diffusion C60 extracellularperiplasm (RHAT60tex): 3 Hydroxy 6acetylthiohexanoic acid [periplasmic space] <=> 3 Hydroxy 6acetylthiohexanoic acid [extracellular region]
- R 3 Hydroxyacetylthio acid transport diffusion C60 periplasm (RHAT60tpp): 3 Hydroxy 6acetylthiohexanoic acid [periplasmic space] <=> 3 Hydroxy 6acetylthiohexanoic acid [cytoplasm]
- R 3 Hydroxy acid transport diffusion C141 extracellularperiplasm (RHA141tex): 3 hydroxy cis myristol 7 en [periplasmic space] <=> 3 hydroxy cis myristol 7 en [extracellular region]
- R 3 Hydroxy acid transport diffusion C141 periplasm (RHA141tpp): 3 hydroxy cis myristol 7 en [periplasmic space] <=> 3 hydroxy cis myristol 7 en [cytoplasm]
- R 3 Hydroxy acid transport diffusion C100 extracellular to periplasm (RHA100tex): 3 hydroxydecanoic acid [periplasmic space] <=> 3 hydroxydecanoic acid [extracellular region]
- R 3 Hydroxy acid transport diffusion C100 periplasm (RHA100tpp): 3 hydroxydecanoic acid [periplasmic space] <=> 3 hydroxydecanoic acid [cytoplasm]
- R 3 Hydroxy acid transport diffusion C121 extracellularperiplasm (RHA121tex): 3 Hydroxydodecanoic 5 en acid [periplasmic space] <=> 3 Hydroxydodecanoic 5 en acid [extracellular region]
- R 3 Hydroxy acid transport diffusion C121 periplasm (RHA121tpp): 3 Hydroxydodecanoic 5 en acid [periplasmic space] <=> 3 Hydroxydodecanoic 5 en acid [cytoplasm]
- R 3 Hydroxy acid transport diffusion C121d6 extracellular to periplasm (RHA121d6tex): 3 Hydroxydodecanoic 6 en acid [periplasmic space] <=> 3 Hydroxydodecanoic 6 en acid [extracellular region]
- R 3 Hydroxy acid transport diffusion C121d6 periplasm (RHA121d6tpp): 3 Hydroxydodecanoic 6 en acid [periplasmic space] <=> 3 Hydroxydodecanoic 6 en acid [cytoplasm]
- R 3 Hydroxy acid transport diffusion C120 extracellular to periplasm (RHA120tex): 3 Hydroxydodecanoic acid [periplasmic space] <=> 3 Hydroxydodecanoic acid [extracellular region]
- R 3 Hydroxy acid transport diffusion C120 periplasm (RHA120tpp): 3 Hydroxydodecanoic acid [periplasmic space] <=> 3 Hydroxydodecanoic acid [cytoplasm]
- R 3 Hydroxy acid transport diffusion C160 extracellularperiplasm (RHA160tex): 3 Hydroxyhexadecanoic acid [periplasmic space] <=> 3 Hydroxyhexadecanoic acid [extracellular region]
- R 3 Hydroxy acid transport diffusion C160 periplasm (RHA160tpp): 3 Hydroxyhexadecanoic acid [periplasmic space] <=> 3 Hydroxyhexadecanoic acid [cytoplasm]
- R 3 Hydroxy acid transport diffusion C70 extracellular to periplasm (RHA70tex): 3 hydroxyheptanoic acid [periplasmic space] <=> 3 hydroxyheptanoic acid [extracellular region]
- R 3 Hydroxy acid transport diffusion C70 periplasm (RHA70tpp): 3 hydroxyheptanoic acid [periplasmic space] <=> 3 hydroxyheptanoic acid [cytoplasm]
- R 3 Hydroxy acid transport diffusion C60 extracellular to periplasm (RHA60tex): 3 hydroxyhexanoic acid [periplasmic space] <=> 3 hydroxyhexanoic acid [extracellular region]
- R 3 Hydroxy acid transport diffusion C60 periplasm (RHA60tpp): 3 hydroxyhexanoic acid [periplasmic space] <=> 3 hydroxyhexanoic acid [cytoplasm]
- R 3 Hydroxy acid transport diffusion C90 extracellular to periplasm (RHA90tex): 3 hydroxynonanoic acid [periplasmic space] <=> 3 hydroxynonanoic acid [extracellular region]
- R 3 Hydroxy acid transport diffusion C90 periplasm (RHA90tpp): 3 hydroxynonanoic acid [periplasmic space] <=> 3 hydroxynonanoic acid [cytoplasm]
- R 3 Hydroxy acid transport diffusion C80 extracellular to periplasm (RHA80tex): 3 hydroxyoctanoic acid [periplasmic space] <=> 3 hydroxyoctanoic acid [extracellular region]
- R 3 Hydroxy acid transport diffusion C80 periplasm (RHA80tpp): 3 hydroxyoctanoic acid [periplasmic space] <=> 3 hydroxyoctanoic acid [cytoplasm]
- R 3 Hydroxyphenyl acid transport diffusion C40 extracellularperiplasm (RHAP40tex): 3 Hydroxyphenylbutanoic acid [periplasmic space] <=> 3 Hydroxyphenylbutanoic acid [extracellular region]
- R 3 Hydroxyphenyl acid transport diffusion C40 periplasm (RHAP40tpp): 3 Hydroxyphenylbutanoic acid [periplasmic space] <=> 3 Hydroxyphenylbutanoic acid [cytoplasm]
- R 3 Hydroxyphenyl acid transport diffusion C100 extracellularperiplasm (RHAP100tex): 3 Hydroxy 10 phenyldecanoic acid [periplasmic space] <=> 3 Hydroxy 10 phenyldecanoic acid [extracellular region]
- R 3 Hydroxyphenyl acid transport diffusion C100 periplasm (RHAP100tpp): 3 Hydroxy 10 phenyldecanoic acid [periplasmic space] <=> 3 Hydroxy 10 phenyldecanoic acid [cytoplasm]
- R 3 Hydroxyphenyl acid transport diffusion C70 extracellularperiplasm (RHAP70tex): 3 Hydroxy 7 phenylheptanoic acid [periplasmic space] <=> 3 Hydroxy 7 phenylheptanoic acid [extracellular region]
- R 3 Hydroxyphenyl acid transport diffusion C70 periplasm (RHAP70tpp): 3 Hydroxy 7 phenylheptanoic acid [periplasmic space] <=> 3 Hydroxy 7 phenylheptanoic acid [cytoplasm]
- R 3 Hydroxyphenyl acid transport diffusion C60 extracellularperiplasm (RHAP60tex): 3 Hydroxy 6 phenylhexanoic acid [periplasmic space] <=> 3 Hydroxy 6 phenylhexanoic acid [extracellular region]
- R 3 Hydroxyphenyl acid transport diffusion C60 periplasm (RHAP60tpp): 3 Hydroxy 6 phenylhexanoic acid [periplasmic space] <=> 3 Hydroxy 6 phenylhexanoic acid [cytoplasm]
- R 3 Hydroxyphenyl acid transport diffusion C90 extracellularperiplasm (RHAP90tex): 3 Hydroxy 9 phenylnonanoic acid [periplasmic space] <=> 3 Hydroxy 9 phenylnonanoic acid [extracellular region]
- R 3 Hydroxyphenyl acid transport diffusion C90 periplasm (RHAP90tpp): 3 Hydroxy 9 phenylnonanoic acid [periplasmic space] <=> 3 Hydroxy 9 phenylnonanoic acid [cytoplasm]
- R 3 Hydroxyphenyl acid transport diffusion C80 extracellularperiplasm (RHAP80tex): 3 Hydroxy 8 phenyloctanoic acid [periplasmic space] <=> 3 Hydroxy 8 phenyloctanoic acid [extracellular region]
- R 3 Hydroxyphenyl acid transport diffusion C80 periplasm (RHAP80tpp): 3 Hydroxy 8 phenyloctanoic acid [periplasmic space] <=> 3 Hydroxy 8 phenyloctanoic acid [cytoplasm]
- R 3 Hydroxyphenyl acid transport diffusion C50 extracellularperiplasm (RHAP50tex): 3 Hydroxy 5 phenylpentanoic acic [periplasmic space] <=> 3 Hydroxy 5 phenylpentanoic acic [extracellular region]
- R 3 Hydroxyphenyl acid transport diffusion C50 periplasm (RHAP50tpp): 3 Hydroxy 5 phenylpentanoic acic [periplasmic space] <=> 3 Hydroxy 5 phenylpentanoic acic [cytoplasm]
- R 3 Hydroxy acid transport diffusion C50 extracellular to periplasm (RHA50tex): (3R)-3-hydroxypentanoate [periplasmic space] <=> (3R)-3-hydroxypentanoate [extracellular region]
- R 3 Hydroxy acid transport diffusion C50 periplasm (RHA50tpp): (3R)-3-hydroxypentanoate [periplasmic space] <=> (3R)-3-hydroxypentanoate [cytoplasm]
- R 3 Hydroxy acid transport diffusion C142 extracellularperiplasm (RHA142tex): 3 hydroxy 5Z 8Z tetradecedienic acid [periplasmic space] <=> 3 hydroxy 5Z 8Z tetradecedienic acid [extracellular region]
- R 3 Hydroxy acid transport diffusion C142 periplasm (RHA142tpp): 3 hydroxy 5Z 8Z tetradecedienic acid [periplasmic space] <=> 3 hydroxy 5Z 8Z tetradecedienic acid [cytoplasm]
- R 3 Hydroxy acid transport diffusion C141d5 extracellularperiplasm (RHA141d5tex): 3 hydroxy 5Z tetradecenic acid [periplasmic space] <=> 3 hydroxy 5Z tetradecenic acid [extracellular region]
- R 3 Hydroxy acid transport diffusion C141 periplasm (RHA141d5tpp): 3 hydroxy 5Z tetradecenic acid [periplasmic space] <=> 3 hydroxy 5Z tetradecenic acid [cytoplasm]
- R 3 Hydroxy acid transport diffusion C140 extracellularperiplasm (RHA140tex): 3 Hydroxytetradecanoic acid [periplasmic space] <=> 3 Hydroxytetradecanoic acid [extracellular region]
- R 3 Hydroxy acid transport diffusion C140 periplasm (RHA140tpp): 3 Hydroxytetradecanoic acid [periplasmic space] <=> 3 Hydroxytetradecanoic acid [cytoplasm]
- Glutarate transport via diffusion extracellular to periplasm (GLUTARtex): glutarate [periplasmic space] <=> glutarate [extracellular region]
- Glycol transport difusion (GLYCOLtex): Glycol [periplasmic space] <=> Glycol [extracellular region]
- L Glycinylglutamine transport via diffusion extracellular to periplasm (GLYGLNtex): L glycinylglutamine [periplasmic space] <=> L glycinylglutamine [extracellular region]. Genes: PP_0883
- L Histidinylglycine transport via diffusion extracellular to periplasm (GLYGLUtex): L glycinylglutamate [periplasmic space] <=> L glycinylglutamate [extracellular region]. Genes: PP_0883
- L Glycinylmethionine transport via diffusion extracellular to periplasm (GLYMETtex): L Glycinylmethionine [periplasmic space] <=> L Glycinylmethionine [extracellular region]. Genes: PP_0883
- L Glycinylserine transport via diffusion extracellular to periplasm (GLYSERtex): L glycinylserine [periplasmic space] <=> L glycinylserine [extracellular region]. Genes: PP_0883
- Guanidinoacetate transport via diffusion extracellular to periplasm (GUDACtex): guanidinoacetate [periplasmic space] <=> guanidinoacetate [extracellular region]
- Guanidinovaleric acid transport via diffusion extracellular to periplasm (GUDPTNtex): Delta Guanidinovaleric acid [periplasmic space] <=> Delta Guanidinovaleric acid [extracellular region]
- L Histidinylglycine transport via diffusion extracellular to periplasm (HISGLYtex): L histidinylglycine [periplasmic space] <=> L histidinylglycine [extracellular region]. Genes: PP_0883
- L Histidinylhistidine transport via diffusion extracellular to periplasm (HISHIStex): L histidinylhistidine [periplasmic space] <=> L histidinylhistidine [extracellular region]. Genes: PP_0883
- Heptanoate transport via diffusion extracellular to periplasm (HPAtexi): Heptanoate [extracellular region] => Heptanoate [periplasmic space]. Genes: PP_1689
- Methionine sulfoximine transport periplasm (MTSOXINtex): Methionine sulfoximine [periplasmic space] <=> Methionine sulfoximine [extracellular region]
- Methionine sulfoximine transport citoplasm (MTSOXINtpp): Methionine sulfoximine [periplasmic space] <=> Methionine sulfoximine [cytoplasm]
- N2ONE transport via diffusion extracellular to periplasm (N2ONEtex): 2 Nonanone [periplasmic space] <=> 2 Nonanone [extracellular region]
- N2ONE transport via diffusion periplasm (N2ONEtpp): 2 Nonanone [periplasmic space] <=> 2 Nonanone [cytoplasm]
- O xylene outer membrane porin transport (O_Xylt1): O methyltoluene [periplasmic space] <=> O methyltoluene [extracellular region]
- Methyltoluene passive diffusion (O_XYLtppi): O methyltoluene [periplasmic space] => O methyltoluene [cytoplasm]
- Lead Pb2 transport via diffusion extracellular to periplasm (PB2tex): Pb(2+) [periplasmic space] <=> Pb(2+) [extracellular region]
- Lead transport diffusion (PB2tpp): Pb(2+) [periplasmic space] => Pb(2+) [cytoplasm]
- Phenylethanol transport difusion (PEALtex): Phenylethyl alcohol [periplasmic space] <=> Phenylethyl alcohol [extracellular region]
- 1 Phenyldecanoic acid transport via diffusion extracellular to periplasm (PHEDCAtexi): 10 Phenyldecanoic acid [extracellular region] => 10 Phenyldecanoic acid [periplasmic space]. Genes: PP_1689
- 7 Phenylheptanoic acid transport via diffusion extracellular to periplasm (PHEHPAtexi): 7 Phenylheptanoic acid [extracellular region] => 7 Phenylheptanoic acid [periplasmic space]. Genes: PP_1689
- 6 Phenylhexanoic transport via diffusion extracellular to periplasm (PHEHXAtexi): 6 Phenylhexanoic acid [extracellular region] => 6 Phenylhexanoic acid [periplasmic space]. Genes: PP_1689
- 9 Phenylnonanoic acid transport via diffusion extracellular to periplasm (PHENONAtexi): 9 Phenylnonanoic acid [extracellular region] => 9 Phenylnonanoic acid [periplasmic space]. Genes: PP_1689
- 8 Phenyloctanoic acid transport via diffusion extracellular to periplasm (PHEOCTAtexi): 8 Phenyloctanoic acid [extracellular region] => 8 Phenyloctanoic acid [periplasmic space]. Genes: PP_1689
- 5 Phenylvaleric acid transport via diffusion extracellular to periplasm (PHEPTtexi): 5 phenylvaleric acid [extracellular region] => 5 phenylvaleric acid [periplasmic space]. Genes: PP_1689
- Phenyl pyruvate transport ex pp (PHPYRtex): 3-phenylpyruvate [periplasmic space] <=> 3-phenylpyruvate [extracellular region]
- L Phosphinothricin transport periplasm (PPTRNtex): L Phosphinothricin [periplasmic space] <=> L Phosphinothricin [extracellular region]
- L Phosphinothricin transport citoplasm (PPTRNtpp): L Phosphinothricin [periplasmic space] <=> L Phosphinothricin [cytoplasm]
- 6E Octadec 6 enoic acid transport via facilitated irreversible diffusion extracellular to periplasm (PTSLAtexi): Petroselaidic acid [extracellular region] => Petroselaidic acid [periplasmic space]. Genes: PP_1689
- Antimonite transport via diffusion extracellular to periplasm (SBO3tex): Antimonite [periplasmic space] <=> Antimonite [extracellular region]
- Trinitrotoluene transport via diffusion extracellular to periplasm irreversible (TNTtex): 2,4,6-trinitrotoluene [extracellular region] => 2,4,6-trinitrotoluene [periplasmic space]
- Trinitrotoluene transport via diffusion periplasm to cytosol irreversible (TNTtpp): 2,4,6-trinitrotoluene [periplasmic space] => 2,4,6-trinitrotoluene [cytoplasm]
- UND2ONE transport via diffusion extracellular to periplasm (UND2ONEtex): 2 Undecanone [periplasmic space] <=> 2 Undecanone [extracellular region]
- UND2ONE transport via diffusion periplasm (UND2ONEtpp): 2 Undecanone [periplasmic space] <=> 2 Undecanone [cytoplasm]
- Fatty acid CoA ligase octadecenoate transport via vectoral Co A coupling (FACOAL181d11tpp): H(+) (translocated) [periplasmic space] + CoA [cytoplasm] + ATP [cytoplasm] + 3 H(+) [cytoplasm] + vaccenic acid [periplasmic space] => H(+) (translocated) [cytoplasm] + diphosphate [cytoplasm] + AMP [cytoplasm] + Vaccenyl coenzyme A [cytoplasm]. Genes: PP_4550 or PP_4549 or PP_2213
- Fatty acid CoA ligase petroselenic acid transport via vectoral Co A coupling (FACOAL181d6t2pp): H(+) (translocated) [periplasmic space] + Petroselaidic acid [periplasmic space] + CoA [cytoplasm] + ATP [cytoplasm] => H(+) (translocated) [cytoplasm] + Petroselenic coenzyme A [cytoplasm] + diphosphate [cytoplasm] + AMP [cytoplasm]. Genes: PP_4550 or PP_4549 or PP_2213
- Fatty acid CoA ligase linoleic acid transport via vectoral Co A coupling (FACOAL182t2pp): H(+) (translocated) [periplasmic space] + (9Z,12Z)-octadecadienoate [periplasmic space] + CoA [cytoplasm] + ATP [cytoplasm] => H(+) (translocated) [cytoplasm] + diphosphate [cytoplasm] + AMP [cytoplasm] + (9Z,12Z)-octadecadienoyl-CoA [cytoplasm]. Genes: PP_4550 or PP_4549 or PP_2213
- Fatty acid CoA ligase heptanoate transport via vectoral Co A coupling (FACOAL70t2pp): H(+) (translocated) [periplasmic space] + Heptanoate [periplasmic space] + CoA [cytoplasm] + ATP [cytoplasm] => H(+) (translocated) [cytoplasm] + Heptanoyl-COA [cytoplasm] + diphosphate [cytoplasm] + AMP [cytoplasm]. Genes: PP_4550 or PP_4549 or PP_2213
- Fatty acid CoA ligase nonanoic acid transport via vectoral Co A coupling (FACOAL90t2pp): H(+) (translocated) [periplasmic space] + CoA [cytoplasm] + nonanoate [periplasmic space] + ATP [cytoplasm] => H(+) (translocated) [cytoplasm] + Nonanoyl CoA [cytoplasm] + diphosphate [cytoplasm] + AMP [cytoplasm]. Genes: PP_4550 or PP_4549 or PP_2213
- Fatty acid CoA ligase Phenyl decanoate transport via vectoral Co A coupling (FACOALP100t2pp): H(+) (translocated) [periplasmic space] + 10 Phenyldecanoic acid [periplasmic space] + CoA [cytoplasm] + ATP [cytoplasm] => H(+) (translocated) [cytoplasm] + Phenyl Decanoyl CoA Phe C100CoA [cytoplasm] + diphosphate [cytoplasm] + AMP [cytoplasm]. Genes: PP_4550 or PP_4549 or PP_2213
- Fatty acid CoA ligase Phenyl pentanoate transport via vectoral Co A coupling (FACOALP50t2pp): H(+) (translocated) [periplasmic space] + 5 phenylvaleric acid [periplasmic space] + CoA [cytoplasm] + ATP [cytoplasm] => H(+) (translocated) [cytoplasm] + Phenyl Pentanoyl CoA Phe C50CoA [cytoplasm] + diphosphate [cytoplasm] + AMP [cytoplasm]. Genes: PP_4550 or PP_4549 or PP_2213
- Fatty acid CoA ligase Phenyl hexanoate transport via vectoral Co A coupling (FACOALP60t2pp): H(+) (translocated) [periplasmic space] + 6 Phenylhexanoic acid [periplasmic space] + CoA [cytoplasm] + ATP [cytoplasm] => H(+) (translocated) [cytoplasm] + Phenyl Hexanoyl CoA Phe C160CoA [cytoplasm] + diphosphate [cytoplasm] + AMP [cytoplasm]. Genes: PP_4550 or PP_4549 or PP_2213
- Fatty acid CoA ligase Phenyl heptanoate transport via vectoral Co A coupling (FACOALP70t2pp): H(+) (translocated) [periplasmic space] + 7 Phenylheptanoic acid [periplasmic space] + CoA [cytoplasm] + ATP [cytoplasm] => H(+) (translocated) [cytoplasm] + Phenyl Heptanoyl CoA Phe C70CoA [cytoplasm] + diphosphate [cytoplasm] + AMP [cytoplasm]. Genes: PP_4550 or PP_4549 or PP_2213
- Fatty acid CoA ligase Phenyl octanoate transport via vectoral Co A coupling (FACOALP80t2pp): H(+) (translocated) [periplasmic space] + 8 Phenyloctanoic acid [periplasmic space] + CoA [cytoplasm] + ATP [cytoplasm] => H(+) (translocated) [cytoplasm] + Phenyl Octanoyl CoA Phe C80CoA [cytoplasm] + diphosphate [cytoplasm] + AMP [cytoplasm]. Genes: PP_4550 or PP_4549 or PP_2213
- Fatty acid CoA ligase Phenyl nonanoate transport via vectoral Co A coupling (FACOALP90t2pp): H(+) (translocated) [periplasmic space] + 9 Phenylnonanoic acid [periplasmic space] + CoA [cytoplasm] + ATP [cytoplasm] => H(+) (translocated) [cytoplasm] + Phenyl nonanoyl CoA Phe C90CoA [cytoplasm] + diphosphate [cytoplasm] + AMP [cytoplasm]. Genes: PP_4550 or PP_4549 or PP_2213
- Fatty acid CoA ligase 6 acetylthiohexanoate transport via vectoral Co A coupling (FACOALT60t2pp): H(+) (translocated) [periplasmic space] + 6 acetylthiohexanoic acid [periplasmic space] + CoA [cytoplasm] + ATP [cytoplasm] => H(+) (translocated) [cytoplasm] + 6 Acetylthiohexanoyl CoA [cytoplasm] + diphosphate [cytoplasm] + AMP [cytoplasm]. Genes: PP_4550 or PP_4549 or PP_2213
- Formaldehyde extrusion pp (FALDtpp2): H(+) (translocated) [periplasmic space] + formaldehyde [cytoplasm] => H(+) (translocated) [cytoplasm] + formaldehyde [periplasmic space]. Genes: PP_3658 or PP_2647
- Ferribactin ABC system cytoplasm to periplasm (FBACabcpp): Ferribactin Pputida KT2440 specific [cytoplasm] + ATP [cytoplasm] + H2O [cytoplasm] => Ferribactin Pputida KT2440 specific [periplasmic space] + ADP [cytoplasm] + H(+) [cytoplasm] + phosphate [cytoplasm]. Genes: PP_4216
- Gluconate 2 dehydrogenase periplasm (GAD2ktpp): D-gluconate [periplasmic space] + ubiquinone-8 [cytoplasm] <=> ubiquinol-8 [cytoplasm] + 2-dehydro-D-gluconate [periplasmic space]. Genes: PP_3384 and PP_3383 and PP_3382
- Glycaldehyde transport via ABC system periplasm (GCALDtabcpp): ATP [cytoplasm] + glycolaldehyde [periplasmic space] + H2O [cytoplasm] => ADP [cytoplasm] + H(+) [cytoplasm] + glycolaldehyde [cytoplasm] + phosphate [cytoplasm]. Genes: PP_2676 and PP_2673
- Betaine transport sodium symport (GLYBti4pp): Na(+) [periplasmic space] + glycine betaine [periplasmic space] => Na(+) [cytoplasm] + glycine betaine [cytoplasm]. Genes: PP_5374 or PP_5061 or PP_3957 or PP_0229
- L Glycinylglutamine Gly Gln transport via ABC system periplasm (GLYGLNabcpp): L glycinylglutamine [periplasmic space] + ATP [cytoplasm] + H2O [cytoplasm] => L glycinylglutamine [cytoplasm] + ADP [cytoplasm] + H(+) [cytoplasm] + phosphate [cytoplasm]. Genes: (PP_0885 and PP_0881 and PP_0880 and PP_0879 and PP_0878) or (PP_0884 and PP_0881 and PP_0880 and PP_0879 and PP_0878) or (PP_0882 and PP_0881 and PP_0880 and PP_0879 and PP_0878)
- L Glycinylglutamate Gly Glu transport via ABC system periplasm (GLYGLUabcpp): L glycinylglutamate [periplasmic space] + ATP [cytoplasm] + H2O [cytoplasm] => L glycinylglutamate [cytoplasm] + ADP [cytoplasm] + H(+) [cytoplasm] + phosphate [cytoplasm]. Genes: (PP_0885 and PP_0881 and PP_0880 and PP_0879 and PP_0878) or (PP_0884 and PP_0881 and PP_0880 and PP_0879 and PP_0878) or (PP_0882 and PP_0881 and PP_0880 and PP_0879 and PP_0878)
- L Glycinylmethionine Gly Met transport via ABC system periplasm (GLYMETabcpp): L Glycinylmethionine [periplasmic space] + ATP [cytoplasm] + H2O [cytoplasm] => L Glycinylmethionine [cytoplasm] + ADP [cytoplasm] + H(+) [cytoplasm] + phosphate [cytoplasm]. Genes: (PP_0885 and PP_0881 and PP_0880 and PP_0879 and PP_0878) or (PP_0884 and PP_0881 and PP_0880 and PP_0879 and PP_0878) or (PP_0882 and PP_0881 and PP_0880 and PP_0879 and PP_0878)
- L Glycinilphenylalanin Gly Phe transport via ABC system periplasm (GLYPHEabcpp): ATP [cytoplasm] + glycyl-DL-phenylalanine [periplasmic space] + H2O [cytoplasm] => ADP [cytoplasm] + glycyl-DL-phenylalanine [cytoplasm] + H(+) [cytoplasm] + phosphate [cytoplasm]. Genes: (PP_0885 and PP_0881 and PP_0880 and PP_0879 and PP_0878) or (PP_0884 and PP_0881 and PP_0880 and PP_0879 and PP_0878) or (PP_0882 and PP_0881 and PP_0880 and PP_0879 and PP_0878)
- L Glycinylserine Gly Ser transport via ABC system periplasm (GLYSERabcpp): L glycinylserine [periplasmic space] + ATP [cytoplasm] + H2O [cytoplasm] => L glycinylserine [cytoplasm] + ADP [cytoplasm] + H(+) [cytoplasm] + phosphate [cytoplasm]. Genes: (PP_0885 and PP_0881 and PP_0880 and PP_0879 and PP_0878) or (PP_0884 and PP_0881 and PP_0880 and PP_0879 and PP_0878) or (PP_0882 and PP_0881 and PP_0880 and PP_0879 and PP_0878)
- Guanidinoacetate transport via ABC system periplasm (GUDACabcpp): ATP [cytoplasm] + guanidinoacetate [periplasmic space] + H2O [cytoplasm] => ADP [cytoplasm] + H(+) [cytoplasm] + guanidinoacetate [cytoplasm] + phosphate [cytoplasm]
- Guanidinovaleric acid transport via ABC system periplasm (GUDPTNabcpp): Delta Guanidinovaleric acid [periplasmic space] + ATP [cytoplasm] + H2O [cytoplasm] => Delta Guanidinovaleric acid [cytoplasm] + ADP [cytoplasm] + H(+) [cytoplasm] + phosphate [cytoplasm]
- L hcys L transport via ABC system periplasm (HCYStabcpp): L-homocysteine [periplasmic space] + ATP [cytoplasm] + H2O [cytoplasm] => ADP [cytoplasm] + L-homocysteine [cytoplasm] + H(+) [cytoplasm] + phosphate [cytoplasm]
- Homogentisate transport in via proton symport periplam (HGENTISt2pp): H(+) (translocated) [periplasmic space] + homogentisate [periplasmic space] => H(+) (translocated) [cytoplasm] + homogentisate [cytoplasm]
- L Histidinylglycine His Gly transport via ABC system periplasm (HISGLYabcpp): L histidinylglycine [periplasmic space] + ATP [cytoplasm] + H2O [cytoplasm] => L histidinylglycine [cytoplasm] + ADP [cytoplasm] + H(+) [cytoplasm] + phosphate [cytoplasm]. Genes: (PP_0885 and PP_0881 and PP_0880 and PP_0879 and PP_0878) or (PP_0884 and PP_0881 and PP_0880 and PP_0879 and PP_0878) or (PP_0882 and PP_0881 and PP_0880 and PP_0879 and PP_0878)
- L Histidinylhistidine His His transport via ABC system periplasm (HISHISabcpp): L histidinylhistidine [periplasmic space] + ATP [cytoplasm] + H2O [cytoplasm] => L histidinylhistidine [cytoplasm] + ADP [cytoplasm] + H(+) [cytoplasm] + phosphate [cytoplasm]. Genes: (PP_0885 and PP_0881 and PP_0880 and PP_0879 and PP_0878) or (PP_0884 and PP_0881 and PP_0880 and PP_0879 and PP_0878) or (PP_0882 and PP_0881 and PP_0880 and PP_0879 and PP_0878)
- Citrate transport via sodium symport periplasm (ICITt4pp): isocitrate(3-) [periplasmic space] + Na(+) [periplasmic space] => isocitrate(3-) [cytoplasm] + Na(+) [cytoplasm]. Genes: PP_1418 and PP_1417 and PP_1416
- Indole 3 acetic acid export periplasm (IND3ACtpp): H(+) (translocated) [periplasmic space] + (indol-3-yl)acetate [cytoplasm] => H(+) (translocated) [cytoplasm] + (indol-3-yl)acetate [periplasmic space]. Genes: PP_3561 or PP_0926
- L leucylleucine leuleu transport via ABC system periplasm (LEULEUabcpp): ATP [cytoplasm] + Leucyl-leucine [periplasmic space] + H2O [cytoplasm] => ADP [cytoplasm] + Leucyl-leucine [cytoplasm] + H(+) [cytoplasm] + phosphate [cytoplasm]. Genes: (PP_0885 and PP_0881 and PP_0880 and PP_0879 and PP_0878) or (PP_0884 and PP_0881 and PP_0880 and PP_0879 and PP_0878) or (PP_0882 and PP_0881 and PP_0880 and PP_0879 and PP_0878)
- Mycobactin transport via ABC system periplasm (MCBTFabcpp): Iron III chelated mycobactin T [periplasmic space] + ATP [cytoplasm] + H2O [cytoplasm] => Iron III chelated mycobactin T [cytoplasm] + ADP [cytoplasm] + H(+) [cytoplasm] + phosphate [cytoplasm]. Genes: (PP_2594 and PP_2592 and PP_2591) or (PP_2593 and PP_2592 and PP_2591) or (PP_2418 and PP_2417 and PP_2416)
- Mycobactin secretion to periplasm (MCBTFtpp): H(+) (translocated) [periplasmic space] + a mycobactin [cytoplasm] => H(+) (translocated) [cytoplasm] + a mycobactin [periplasmic space]
